# Glycolysis / Gluconeogenesis - Yersinia aleksiciae
KEGG pathway yak00010
Organism: Yersinia aleksiciae (Prokaryotes > Bacteria > Enterobacteria > Yersinia)
Projected from a reference pathway through KEGG orthologs, so not all of it need apply to this organism.
Class: Metabolism > Carbohydrate metabolism

Pyruvate oxidation, pyruvate => acetyl-CoA (module M00307, complete in this genome):
(1) Pyruvate + Thiamin diphosphate => 2-(alpha-Hydroxyethyl)thiamine diphosphate. Pyruvate + Thiamin diphosphate <=> 2-(alpha-Hydroxyethyl)thiamine diphosphate + CO2 (R00014, EC 1.2.4.1). Catalysed by pyruvate dehydrogenase E1 component: aceE (ACZ76_12595).
(2) 2-(alpha-Hydroxyethyl)thiamine diphosphate + Enzyme N6-(lipoyl)lysine <=> [Dihydrolipoyllysine-residue acetyltransferase] S-acetyldihydrolipoyllysine + Thiamin diphosphate (R03270, EC 1.2.4.1). Catalysed by pyruvate dehydrogenase E1 component: aceE.
(3) [Dihydrolipoyllysine-residue acetyltransferase] S-acetyldihydrolipoyllysine <=> Acetyl-CoA + Enzyme N6-(dihydrolipoyl)lysine. Acetyl-CoA + Enzyme N6-(dihydrolipoyl)lysine <=> CoA + [Dihydrolipoyllysine-residue acetyltransferase] S-acetyldihydrolipoyllysine (R02569, EC 2.3.1.12). Catalysed by pyruvate dehydrogenase E2 component (dihydrolipoyllysine-residue acetyltransferase): aceF (ACZ76_12600).
Alternative to steps 1-3: Pyruvate => Acetyl-CoA. Pyruvate + CoA + NAD+ <=> Acetyl-CoA + CO2 + NADH + H+ (R00209, EC 1.2.1.104). Catalysed by pyruvate dehydrogenase E1 component: aceE; dihydrolipoyl dehydrogenase: ACZ76_12605, ACZ76_09805; pyruvate dehydrogenase E2 component (dihydrolipoyllysine-residue acetyltransferase): aceF.
(4) Enzyme N6-(dihydrolipoyl)lysine <=> Enzyme N6-(lipoyl)lysine. Enzyme N6-(dihydrolipoyl)lysine + NAD+ <=> Enzyme N6-(lipoyl)lysine + NADH + H+ (R07618, EC 1.8.1.4). Catalysed by dihydrolipoyl dehydrogenase: ACZ76_12605, ACZ76_09805.

Glycolysis (Embden-Meyerhof pathway), glucose => pyruvate (module M00001, partly present):
(1) alpha-D-Glucose => alpha-D-Glucose 6-phosphate. ATP + alpha-D-Glucose <=> ADP + alpha-D-Glucose 6-phosphate (R01786, EC 2.7.1.2). Catalysed by glucokinase: glk (ACZ76_03045).
(2) alpha-D-Glucose 6-phosphate <=> D-Fructose 6-phosphate (R13199, EC 5.3.1.9). Catalysed by glucose-6-phosphate isomerase: pgi (ACZ76_07300); glucose-6-phosphate isomerase, archaeal: ACZ76_14475, ACZ76_14480.
(3) D-Fructose 6-phosphate => D-Fructose 1,6-bisphosphate. ATP + D-Fructose 6-phosphate <=> ADP + D-Fructose 1,6-bisphosphate (R00756, EC 2.7.1.11). Catalysed by 6-phosphofructokinase 1: ACZ76_09630.
(4) D-Fructose 1,6-bisphosphate <=> Glycerone phosphate + D-Glyceraldehyde 3-phosphate (R01068, EC 4.1.2.13). Catalysed by fructose-bisphosphate aldolase, class II: ACZ76_05200.
(5) Glycerone phosphate <=> D-Glyceraldehyde 3-phosphate. D-Glyceraldehyde 3-phosphate <=> Glycerone phosphate (R01015, EC 5.3.1.1). Catalysed by triosephosphate isomerase (TIM): ACZ76_09645.
(6) D-Glyceraldehyde 3-phosphate <=> 3-Phospho-D-glyceroyl phosphate. Reaction R01061 or R01063. No gene is listed for this step.
(7) 3-Phospho-D-glyceroyl phosphate <=> 3-Phospho-D-glycerate. ATP + 3-Phospho-D-glycerate <=> ADP + 3-Phospho-D-glyceroyl phosphate (R01512, EC 2.7.2.3). Catalysed by phosphoglycerate kinase: ACZ76_05205.
(8) 3-Phospho-D-glycerate <=> 2-Phospho-D-glycerate. 2-Phospho-D-glycerate <=> 3-Phospho-D-glycerate (R01518, EC 5.4.2.11, 5.4.2.12). Catalysed by 2,3-bisphosphoglycerate-dependent phosphoglycerate mutase: gpmA (ACZ76_15360); 2,3-bisphosphoglycerate-independent phosphoglycerate mutase: ACZ76_09570; 2,3-bisphosphoglycerate-dependent phosphoglycerate mutase: ACZ76_12125.
(9) 2-Phospho-D-glycerate <=> Phosphoenolpyruvate. 2-Phospho-D-glycerate <=> Phosphoenolpyruvate + H2O (R00658, EC 4.2.1.11). Catalysed by enolase 1/2/3: eno (ACZ76_12855).
(10) Phosphoenolpyruvate => Pyruvate. Reaction R00200. No gene is listed for this step.

Gluconeogenesis, oxaloacetate => fructose-6P (module M00003, partly present):
(1) Oxaloacetate => Phosphoenolpyruvate. ATP + Oxaloacetate <=> ADP + Phosphoenolpyruvate + CO2 (R00341, EC 4.1.1.49). Catalysed by phosphoenolpyruvate carboxykinase (ATP): ACZ76_08095.
(2) Phosphoenolpyruvate <=> 2-Phospho-D-glycerate. Reaction R00658 (eno), as in step 9 of module M00001.
(3) 2-Phospho-D-glycerate <=> 3-Phospho-D-glycerate. Reaction R01518 (gpmA, ACZ76_09570, ACZ76_12125), as in step 8 of module M00001.
(4) 3-Phospho-D-glycerate <=> 3-Phospho-D-glyceroyl phosphate. Reaction R01512 (ACZ76_05205), as in step 7 of module M00001.
(5) 3-Phospho-D-glyceroyl phosphate <=> D-Glyceraldehyde 3-phosphate. Reaction R01061 or R01063. No gene is listed for this step.
(6) D-Glyceraldehyde 3-phosphate <=> Glycerone phosphate. Reaction R01015 (ACZ76_09645), as in step 5 of module M00001.
(7) Glycerone phosphate + D-Glyceraldehyde 3-phosphate <=> D-Fructose 1,6-bisphosphate. Reaction R01068 (ACZ76_05200), as in step 4 of module M00001.
(8) D-Fructose 1,6-bisphosphate => D-Fructose 6-phosphate. D-Fructose 1,6-bisphosphate + H2O <=> D-Fructose 6-phosphate + Orthophosphate (R00762, EC 3.1.3.11). Catalysed by fructose-1,6-bisphosphatase II: ACZ76_09735; fructose-1,6-bisphosphatase I: ACZ76_11340.

Further reactions:
alpha-D-Glucose <=> beta-D-Glucose (R01602, EC 5.1.3.3). Catalysed by aldose 1-epimerase: galM (ACZ76_15370).
beta-D-Glucose => beta-D-Glucose 6-phosphate. ATP + beta-D-Glucose <=> ADP + beta-D-Glucose 6-phosphate (R01600, EC 2.7.1.2). Catalysed by glucokinase: glk.
alpha-D-Glucose 6-phosphate <=> beta-D-Glucose 6-phosphate (R02739, EC 5.3.1.9). Catalysed by glucose-6-phosphate isomerase: pgi; glucose-6-phosphate isomerase, archaeal: ACZ76_14475, ACZ76_14480.
alpha-D-Glucose 6-phosphate <=> beta-D-Fructose 6-phosphate (R02740, EC 5.3.1.9). Catalysed by glucose-6-phosphate isomerase: pgi; glucose-6-phosphate isomerase, archaeal: ACZ76_14475, ACZ76_14480.
Acetate => Acetyl-CoA. ATP + Acetate + CoA <=> AMP + Diphosphate + Acetyl-CoA (R00235, EC 6.2.1.1). Catalysed by acetyl-CoA synthetase: ACZ76_10630.
Ethanol <=> Acetaldehyde. Ethanol + NADP+ <=> Acetaldehyde + NADPH + H+ (R00746, EC 1.1.1.2). Catalysed by alcohol dehydrogenase (NADP+): ACZ76_06480.
Ethanol <=> Acetaldehyde. Ethanol + NAD+ <=> Acetaldehyde + NADH + H+ (R00754, EC 1.1.1.1). Catalysed by S-(hydroxymethyl)glutathione dehydrogenase / alcohol dehydrogenase: ACZ76_02135.
D-Glucose 1-phosphate => alpha-D-Glucose. D-Glucose 1-phosphate + H2O <=> alpha-D-Glucose + Orthophosphate (R00947, EC 3.1.3.10). Catalysed by glucose-1-phosphatase: ACZ76_02710; glucose-1-phosphatase: ACZ76_09200.
D-Glucose 1-phosphate <=> alpha-D-Glucose 6-phosphate (R00959, EC 5.4.2.2). Catalysed by phosphoglucomutase: ACZ76_15115.
D-Glucose => alpha-D-Glucose 6-phosphate. Protein N(pi)-phospho-L-histidine + D-Glucose <=> Protein histidine + alpha-D-Glucose 6-phosphate (R02738, EC 2.7.1.199). Catalysed by sugar PTS system EIIA component: ACZ76_03170; glucose PTS system EIICB or EIICBA component: ACZ76_17085.
Salicin => Salicin 6-phosphate. Protein N(pi)-phospho-L-histidine + Salicin <=> Protein histidine + Salicin 6-phosphate (R04394, EC 2.7.1.-). Catalysed by beta-glucoside (arbutin/salicin/cellobiose) PTS system EIICB component: ACZ76_02885; sugar PTS system EIIA component: ACZ76_03170.
Salicin 6-phosphate => beta-D-Glucose 6-phosphate. Salicin 6-phosphate + H2O <=> Salicyl alcohol + beta-D-Glucose 6-phosphate (R05134, EC 3.2.1.86). Catalysed by 6-phospho-beta-glucosidase: ACZ76_07955; 6-phospho-beta-glucosidase: ACZ76_15910, ACZ76_04225, ACZ76_17530, ACZ76_02880.
Arbutin => Arbutin 6-phosphate. Protein N(pi)-phospho-L-histidine + Arbutin <=> Protein histidine + Arbutin 6-phosphate (R05132, EC 2.7.1.-). Catalysed by beta-glucoside (arbutin/salicin/cellobiose) PTS system EIICB component: ACZ76_02885; sugar PTS system EIIA component: ACZ76_03170.
Arbutin 6-phosphate => beta-D-Glucose 6-phosphate. Arbutin 6-phosphate + H2O <=> Hydroquinone + beta-D-Glucose 6-phosphate (R05133, EC 3.2.1.86). Catalysed by 6-phospho-beta-glucosidase: ACZ76_07955; 6-phospho-beta-glucosidase: ACZ76_15910, ACZ76_04225, ACZ76_17530, ACZ76_02880.

Modules complete in this genome:
Pyruvate oxidation, pyruvate => acetyl-CoA (M00307)
